Pathway: Pyruvate metabolism - Kozakia baliensis
KEGG pathway kba00620
Organism: Kozakia baliensis (Prokaryotes > Bacteria > Alphaproteobacteria > Kozakia)
Projected from a reference pathway through KEGG orthologs, so not all of it need apply to this organism.
Class: Metabolism > Carbohydrate metabolism

[Pyruvate oxidation, pyruvate => acetyl-CoA (module M00307, complete in this genome)]
1. Pyruvate + Thiamin diphosphate => 2-(alpha-Hydroxyethyl)thiamine diphosphate. Pyruvate + Thiamin diphosphate <=> 2-(alpha-Hydroxyethyl)thiamine diphosphate + CO2 (R00014, EC 1.2.4.1). Catalysed by pyruvate dehydrogenase E1 component subunit alpha: A0U89_06660; pyruvate dehydrogenase E1 component subunit beta: A0U89_06665.
2. 2-(alpha-Hydroxyethyl)thiamine diphosphate + Enzyme N6-(lipoyl)lysine <=> [Dihydrolipoyllysine-residue acetyltransferase] S-acetyldihydrolipoyllysine + Thiamin diphosphate (R03270, EC 1.2.4.1). Catalysed by pyruvate dehydrogenase E1 component subunit alpha: A0U89_06660; pyruvate dehydrogenase E1 component subunit beta: A0U89_06665.
3. [Dihydrolipoyllysine-residue acetyltransferase] S-acetyldihydrolipoyllysine <=> Acetyl-CoA + Enzyme N6-(dihydrolipoyl)lysine. Acetyl-CoA + Enzyme N6-(dihydrolipoyl)lysine <=> CoA + [Dihydrolipoyllysine-residue acetyltransferase] S-acetyldihydrolipoyllysine (R02569, EC 2.3.1.12). Catalysed by pyruvate dehydrogenase E2 component (dihydrolipoyllysine-residue acetyltransferase): A0U89_06670, A0U89_04800.
* Alternative to steps 1-3: Pyruvate => Acetyl-CoA. Pyruvate + CoA + NAD+ <=> Acetyl-CoA + CO2 + NADH + H+ (R00209, EC 1.2.1.104). Catalysed by pyruvate dehydrogenase E1 component subunit alpha: A0U89_06660; pyruvate dehydrogenase E1 component subunit beta: A0U89_06665; dihydrolipoyl dehydrogenase: A0U89_06675, A0U89_00210, A0U89_04750; pyruvate dehydrogenase E2 component (dihydrolipoyllysine-residue acetyltransferase): A0U89_06670, A0U89_04800.
4. Enzyme N6-(dihydrolipoyl)lysine <=> Enzyme N6-(lipoyl)lysine. Enzyme N6-(dihydrolipoyl)lysine + NAD+ <=> Enzyme N6-(lipoyl)lysine + NADH + H+ (R07618, EC 1.8.1.4). Catalysed by dihydrolipoyl dehydrogenase: A0U89_06675, A0U89_00210, A0U89_04750.

[C4-dicarboxylic acid cycle, NADP - malic enzyme type (module M00172, partly present)]
1. Phosphoenolpyruvate => Oxaloacetate. Orthophosphate + Oxaloacetate <=> H2O + Phosphoenolpyruvate + CO2 (R00345, EC 4.1.1.31). Catalysed by phosphoenolpyruvate carboxylase: A0U89_07985.
2. Oxaloacetate <=> (S)-Malate. Reaction R00343. No gene is listed for this step.
3. (S)-Malate <=> Pyruvate + CO2. Reaction R00216. No gene is listed for this step.
4. Pyruvate <=> Phosphoenolpyruvate. ATP + Pyruvate + Orthophosphate <=> AMP + Phosphoenolpyruvate + Diphosphate (R00206, EC 2.7.9.1). Catalysed by pyruvate, orthophosphate dikinase: A0U89_01540.

[Further reactions]
* Acetyl phosphate <=> Acetate. ATP + Acetate <=> ADP + Acetyl phosphate (R00315, EC 2.7.2.1). Catalysed by acetate kinase: A0U89_06390.
* Phosphoenolpyruvate => Pyruvate. ATP + Pyruvate <=> ADP + Phosphoenolpyruvate (R00200, EC 2.7.1.40). Catalysed by pyruvate kinase: A0U89_01775.
* Acetate <=> Acetyl adenylate. ATP + Acetate <=> Diphosphate + Acetyl adenylate (R00316, EC 6.2.1.1). Catalysed by acetyl-CoA synthetase: A0U89_01235.
* Acetyl adenylate <=> Acetyl-CoA. Acetyl adenylate + CoA <=> AMP + Acetyl-CoA (R00236, EC 6.2.1.1). Catalysed by acetyl-CoA synthetase: A0U89_01235.
* (S)-Malate <=> Pyruvate. (S)-Malate + NAD+ <=> Pyruvate + CO2 + NADH + H+ (R00214, EC 1.1.1.38). Catalysed by malate dehydrogenase (oxaloacetate-decarboxylating): A0U89_04785.
* Acetate <=> Acetyl-CoA. Succinyl-CoA + Acetate <=> Acetyl-CoA + Succinate (R10343, EC 2.8.3.18). Catalysed by succinyl-CoA:acetate CoA-transferase: A0U89_04725.
* Acetyl-CoA => Malonyl-CoA. ATP + Acetyl-CoA + HCO3- <=> ADP + Orthophosphate + Malonyl-CoA (R00742, EC 6.4.1.2). Catalysed by acetyl-CoA carboxylase, biotin carboxylase subunit: A0U89_01665, A0U89_02420; acetyl-CoA carboxylase carboxyl transferase subunit alpha: A0U89_03240; acetyl-CoA carboxylase carboxyl transferase subunit beta: A0U89_13350; acetyl-CoA carboxylase biotin carboxyl carrier protein: A0U89_01660, A0U89_01670, A0U89_02415.
* Acetyl-CoA => alpha-Isopropylmalate. alpha-Isopropylmalate + CoA <=> Acetyl-CoA + 3-Methyl-2-oxobutanoic acid + H2O (R01213, EC 2.3.3.13). Catalysed by 2-isopropylmalate synthase: A0U89_09390.
* Pyruvate <=> (R)-Lactate. (R)-Lactate + Quinone <=> Pyruvate + Hydroquinone (R11591, EC 1.1.5.12). Catalysed by D-lactate dehydrogenase (quinone): A0U89_09260.
* (R)-Lactate <=> Pyruvate. (R)-Lactate + NAD+ <=> Pyruvate + NADH + H+ (R00704, EC 1.1.1.28). Catalysed by D-lactate dehydrogenase (quinone): A0U89_09260.
* Phosphoenolpyruvate => Pyruvate. Nucleoside triphosphate + Pyruvate <=> NDP + Phosphoenolpyruvate (R02320, EC 2.7.1.40). Catalysed by pyruvate kinase: A0U89_01775.
* (S)-Malate <=> Fumarate. (S)-Malate <=> Fumarate + H2O (R01082, EC 4.2.1.2). Catalysed by fumarate hydratase, class II: fumC (A0U89_04790).
* (S)-Malate <=> Oxaloacetate. (S)-Malate + FAD <=> Oxaloacetate + FADH2 (R01257, EC 1.1.5.4). Catalysed by malate dehydrogenase (quinone): A0U89_04720.
* (S)-Lactate => Pyruvate. (S)-Lactate + 2 Ferricytochrome c <=> Pyruvate + 2 Ferrocytochrome c + 2 H+ (R00196, EC 1.1.2.3). Catalysed by L-lactate dehydrogenase (cytochrome): A0U89_06035, lldD (A0U89_12850), A0U89_13010.
* Acetaldehyde <=> Acetate. Acetaldehyde + NADP+ + H2O <=> Acetate + NADPH + H+ (R00711, EC 1.2.1.-). Catalysed by aldehyde dehydrogenase: A0U89_01460.
* Ethanol <=> Acetaldehyde. Ethanol + NAD+ <=> Acetaldehyde + NADH + H+ (R00754, EC 1.1.1.1). Catalysed by S-(hydroxymethyl)glutathione dehydrogenase / alcohol dehydrogenase: A0U89_04550; alcohol dehydrogenase, propanol-preferring: A0U89_00705, A0U89_12945.
* (R)-S-Lactoylglutathione => (R)-Lactate. (R)-S-Lactoylglutathione + H2O <=> Glutathione + (R)-Lactate (R01736, EC 3.1.2.6). Catalysed by hydroxyacylglutathione hydrolase: A0U89_09180, A0U89_12310.
* (R)-Lactaldehyde <=> Methylglyoxal. (R)-Lactaldehyde + NAD+ <=> Methylglyoxal + NADH + H+ (R02527, EC 1.1.1.79). Catalysed by glyoxylate/hydroxypyruvate reductase: A0U89_11945, A0U89_16100, A0U89_16160.
* Methylglyoxal => Pyruvate. Methylglyoxal + NAD+ + H2O <=> Pyruvate + NADH + H+ (R00203, EC 1.2.1.22). Catalysed by lactaldehyde dehydrogenase / glycolaldehyde dehydrogenase: A0U89_13360.
* (S)-Lactaldehyde => (S)-Lactate. (S)-Lactaldehyde + NAD+ + H2O <=> (S)-Lactate + NADH + H+ (R01446, EC 1.2.1.22). Catalysed by lactaldehyde dehydrogenase / glycolaldehyde dehydrogenase: A0U89_13360.
* (R)-S-Lactoylglutathione <=> Methylglyoxal. (R)-S-Lactoylglutathione <=> Glutathione + Methylglyoxal (R02530, EC 4.4.1.5). Catalysed by lactoylglutathione lyase: A0U89_03390.
* Ethanol => Acetaldehyde. Ethanol + Ubiquinone <=> Acetaldehyde + Ubiquinol (R09479, EC 1.1.5.5). Catalysed by alcohol dehydrogenase (quinone), dehydrogenase subunit: A0U89_01190; alcohol dehydrogenase (quinone), cytochrome c subunit: A0U89_01195, A0U89_11770.

[Compounds on the reference map, across all species]
Pyruvate; Acetyl-CoA; Acetate; Oxaloacetate; Succinate; Formate; Thiamin diphosphate; Phosphoenolpyruvate; Malonyl-CoA; Acetaldehyde; Fumarate; (S)-Malate; (S)-Lactate; Acetyl phosphate; (R)-Lactate; Acetoacetyl-CoA; (S)-Lactaldehyde; Ethanol; Methylglyoxal; (R)-Lactaldehyde; (R)-2-Hydroxybutane-1,2,4-tricarboxylate; (R)-2-Ethylmalate; alpha-Isopropylmalate; Acetylenedicarboxylate; (R)-S-Lactoylglutathione; 2-Hydroxyethylenedicarboxylate; 2-(alpha-Hydroxyethyl)thiamine diphosphate; Acetyl adenylate; 2-Propylmalate; Enzyme N6-(lipoyl)lysine; Enzyme N6-(dihydrolipoyl)lysine; [Dihydrolipoyllysine-residue acetyltransferase] S-acetyldihydrolipoyllysine

[Modules complete in this genome]
* Pyruvate oxidation, pyruvate => acetyl-CoA (M00307)

[Related pathways]
* Glycolysis / Gluconeogenesis; Citrate cycle (TCA cycle); Fatty acid biosynthesis; Alanine, aspartate and glutamate metabolism; Glycine, serine and threonine metabolism; Valine, leucine and isoleucine biosynthesis; Lysine biosynthesis; Glyoxylate and dicarboxylate metabolism; Propanoate metabolism; Butanoate metabolism; Nicotinate and nicotinamide metabolism
